Retinol metabolism in Steatornis caripensis

Class: Cofactor metabolism. Proteins placed by automatic annotation (unreviewed entries).

Member: NADP-retinol dehydrogenase (EC 1.1.1.300). Genes: Rdh10 (STECAR_R00712, A0A7K6WDB2)
  all-trans-retinol + NADP(+) = all-trans-retinal + NADPH + H(+) [RHEA:25033]
